Organism: Lonsdalea britannica 477, genome GCF_003515985.1 (Gammaproteobacteria); 15 of 16 orthologous groups of one pathway present.

- GltA, Citrate synthase (COG0372; EC 2.3.3.16): CKQ53_RS03845 (WP_118894662.1, 427 aa), CKQ53_RS10610 (WP_085652442.1, 428 aa)
  oxaloacetate + acetyl-CoA + H2O = citrate + CoA + H(+)
- AcnA, Aconitase A (COG1048; EC 4.2.1.3): CKQ53_RS12875 (WP_118895051.1, 894 aa)
  citrate = D-threo-isocitrate
- AcnB, Aconitase B (COG1049; EC 4.2.1.3): CKQ53_RS02315 (WP_118895278.1, 865 aa)
  citrate = D-threo-isocitrate
- Icd, Isocitrate dehydrogenase (COG0538; EC 1.1.1.42): CKQ53_RS14730 (WP_118895144.1, 417 aa)
  D-threo-isocitrate + NADP(+) = 2-oxoglutarate + CO2 + NADPH
- LeuB, Isocitrate dehydrogenase (COG0473; EC 1.1.1.42): CKQ53_RS02535 (WP_094118102.1, 363 aa)
  D-threo-isocitrate + NADP(+) = 2-oxoglutarate + CO2 + NADPH
- SucA, 2-oxoglutarate dehydrogenase complex, dehydrogenase (E1) component (COG0567; EC 1.2.4.2): CKQ53_RS10635 (WP_118894971.1, 935 aa)
  N(6)-[(R)-lipoyl]-L-lysyl-[protein] + 2-oxoglutarate + H(+) = N(6)-[(R)-S(8)-succinyldihydrolipoyl]-L-lysyl-[protein] + CO2
- SucD, Succinyl-CoA synthetase, alpha subunit (COG0074; EC 6.2.1.5): CKQ53_RS10650 (WP_085652434.1, 290 aa)
  succinate + ATP + CoA = succinyl-CoA + ADP + phosphate
- SucC, Succinyl-CoA synthetase, beta subunit (COG0045; EC 6.2.1.5): CKQ53_RS10645 (WP_085652435.1, 388 aa)
  succinate + ATP + CoA = succinyl-CoA + ADP + phosphate
- SdhA, Succinate dehydrogenase, flavoprotein subunit (COG1053; EC 1.3.5.1): CKQ53_RS03285 (WP_085653356.1, 598 aa), CKQ53_RS10625 (WP_085652439.1, 588 aa), CKQ53_RS17380 (WP_094117367.1, 926 aa)
  a quinone + succinate = fumarate + a quinol
- SdhB/FrdB, Succinate dehydrogenase, Fe-S protein subunit (COG0479; EC 1.3.5.1): CKQ53_RS03290 (WP_094118838.1, 244 aa), CKQ53_RS10630 (WP_085652438.1, 238 aa)
  a quinone + succinate = fumarate + a quinol
- TtdA, Fumarate hydratase class I, N-terminal domain (COG1951; EC 4.2.1.2): CKQ53_RS08705 (WP_094117805.1, 547 aa)
  (S)-malate = fumarate + H2O
- FumA, Fumarate hydratase class I, C-terminal domain (COG1838; EC 4.2.1.2): CKQ53_RS08705 (WP_094117805.1, 547 aa)
  (S)-malate = fumarate + H2O
- FumC, Fumarase hydratase, class II (COG0114; EC 4.2.1.2): CKQ53_RS13785 (WP_094118729.1, 465 aa)
  (S)-malate = fumarate + H2O
- Mdh, Malate dehydrogenase (COG0039; EC 1.1.1.37): CKQ53_RS07895 (WP_085651591.1, 312 aa)
  (S)-malate + NAD(+) = oxaloacetate + NADH + H(+)
- AllD, Malate dehydrogenase (COG2055; EC 1.1.1.37): CKQ53_RS11550 (WP_094118326.1, 340 aa)
  (S)-malate + NAD(+) = oxaloacetate + NADH + H(+)
Not found in this genome: IcdM (COG2838)

Pathway or system: TCA cycle.
